Oxidative phosphorylation in Marinobacter subterrani

Class: Energy metabolism. Proteins placed by automatic annotation (unreviewed entries).

Member: cytochrome-c oxidase (EC 7.1.1.9). Genes: Msub_20092 (A0A0J7J3U9), Msub_10940 (A0A0J7JA41)
  4 Fe(II)-[cytochrome c] + O2 + 8 H(+)(in) = 4 Fe(III)-[cytochrome c] + 2 H2O + 4 H(+)(out) [RHEA:11436]
Other members. Genes: Msub_10943 (A0A0J7J9V9), Msub_12382 (A0A0J7JCE6)
